A KEGG organism pathway
Organism: Curtobacterium pomorum (Prokaryotes > Bacteria > Actinomycetota > Curtobacterium)
The steps and any description are KEGG's general ones. This genome's genes are matched to them by orthology.
Only part of this genome's gene assignments is listed here.

[Genes]
  polA (ACGH48_10650): DNA polymerase I [K02335; EC 2.7.7.7]
  uvrB (ACGH48_10610): excinuclease ABC subunit B [K03702]

This pathway is Nucleotide excision repair - Curtobacterium pomorum.
KEGG pathway cpom03420
Class: Genetic Information Processing > Replication and repair
